Pathway: Ascorbate and aldarate metabolism - Rhizorhabdus wittichii RW1
KEGG pathway swi00053
Organism: Rhizorhabdus wittichii RW1 (Prokaryotes > Bacteria > Alphaproteobacteria > Rhizorhabdus)
Genes are placed on KEGG's reference pathway by orthology. The organism may not use every step.
Class: Metabolism > Carbohydrate metabolism

UDP-GlcA/GalA biosynthesis, UDP-Glc => UDP-GlcA => UDP-GalA (module M00999, complete in this genome)
1) UDP-glucose => UDP-glucuronate. UDP-glucose + H2O + 2 NAD+ <=> UDP-glucuronate + 2 NADH + 2 H+ (R00286, EC 1.1.1.22). Catalysed by UDPglucose 6-dehydrogenase: Swit_4534.
2) UDP-glucuronate <=> UDP-D-galacturonate (R01385, EC 5.1.3.6). Catalysed by UDP-glucuronate 4-epimerase: Swit_0844.

Further reactions
D-Glucuronolactone <=> D-Glucarate. D-Glucuronolactone + NAD+ + 2 H2O <=> D-Glucarate + NADH + H+ (R02957, EC 1.2.1.3). Catalysed by aldehyde dehydrogenase (NAD+): Swit_0382, Swit_1000, Swit_1545, Swit_1618, Swit_1979, Swit_4298.
2,5-Dioxopentanoate <=> 2-Oxoglutarate. 2,5-Dioxopentanoate + NADP+ + H2O <=> 2-Oxoglutarate + NADPH + H+ (R00264, EC 1.2.1.3). Catalysed by aldehyde dehydrogenase (NAD+): Swit_0382, Swit_1000, Swit_1545, Swit_1618, Swit_1979, Swit_4298.

Compounds on the reference map, across all species
Pyruvate; 2-Oxoglutarate; UDP-glucose; Ascorbate; GDP-mannose; myo-Inositol; UDP-glucuronate; D-Glucuronate; D-Arabinose; D-Xylulose 5-phosphate; L-Arabinose; D-Galacturonate; 2,5-Dioxopentanoate; L-Arabinonate; D-Tagaturonate; UDP-D-galacturonate; 3-Dehydro-L-gulonate; D-Arabinono-1,4-lactone; 5-Dehydro-4-deoxy-D-glucarate; 2-Dehydro-3-deoxy-L-arabinonate; L-Gulonate; D-Glucarate; D-Arabinonate; D-Galactarate; L-Gulono-1,4-lactone; Monodehydroascorbate; L-Ribulose 5-phosphate; L-Arabinono-1,4-lactone; L-Galactono-1,4-lactone; 2-Hydroxy-3-oxopropanoate; Threonate; L-Galactose; GDP-L-galactose; D-Glucuronolactone; beta-D-Glucuronoside; 3-Dehydro-L-threonate; L-xylo-Hexulonolactone; L-Xylulose 5-phosphate; 2-Dehydro-3-deoxy-D-xylonate; 2-Dehydro-3-deoxy-D-glucarate; 1-Phospho-alpha-D-galacturonate; (4R,5S)-4,5,6-Trihydroxy-2,3-dioxohexanoate; D-Glucuronate 1-phosphate; L-Xylonate; L-Lyxonate; Dehydroascorbate; Dehydro-D-arabinono-1,4-lactone; 3-Dehydro-L-gulonate 6-phosphate; L-Gulose; L-Gulose 1-phosphate; GDP-L-gulose; beta-L-Galactose 1-phosphate; L-Galactonate; L-Ascorbate 6-phosphate; D-Galactaro-1,5-lactone; D-Galactaro-1,4-lactone; L-Galactono-1,5-lactone

Modules complete in this genome
UDP-GlcA/GalA biosynthesis, UDP-Glc => UDP-GlcA => UDP-GalA (M00999)

Related pathways
Citrate cycle (TCA cycle); Pentose and glucuronate interconversions; Fructose and mannose metabolism; Amino sugar and nucleotide sugar metabolism; Glyoxylate and dicarboxylate metabolism
